L-histidine biosynthesis in Candidatus Zinderia insecticola CARI

Class: Amino-acid biosynthesis. Proteins placed by automatic annotation (unreviewed entries).

Sub-pathway: L-histidine from 5-phospho-alpha-D-ribose 1-diphosphate
Step 1 of 9: ATP phosphoribosyltransferase (EC 2.4.2.17). Genes: hisG (ZICARI_185, E0TJ13)
  1-(5-phospho-beta-D-ribosyl)-ATP + diphosphate = 5-phospho-alpha-D-ribose 1-diphosphate + ATP [RHEA:18473]
Step 2 of 9: phosphoribosyl-ATP diphosphatase (EC 3.6.1.31). Genes: hisI (ZICARI_178, E0TJ06)
  1-(5-phospho-beta-D-ribosyl)-ATP + H2O = 1-(5-phospho-beta-D-ribosyl)-5'-AMP + diphosphate + H(+) [RHEA:22828]
Step 3 of 9: phosphoribosyl-AMP cyclohydrolase (EC 3.5.4.19); phosphoribosyl-ATP diphosphatase (EC 3.6.1.31). Genes: hisE (ZICARI_179, E0TJ07)
  1-(5-phospho-beta-D-ribosyl)-5'-AMP + H2O = 1-(5-phospho-beta-D-ribosyl)-5-[(5-phospho-beta-D-ribosylamino)methylideneamino]imidazole-4-carboxamide [RHEA:20049]
  1-(5-phospho-beta-D-ribosyl)-ATP + H2O = 1-(5-phospho-beta-D-ribosyl)-5'-AMP + diphosphate + H(+) [RHEA:22828]
Step 4 of 9: 1-(5-phosphoribosyl)-5-[(5-phosphoribosylamino)methylideneamino]imidazole-4-carboxamide isomerase (EC 5.3.1.16). Genes: hisA (ZICARI_181, E0TJ09)
  1-(5-phospho-beta-D-ribosyl)-5-[(5-phospho-beta-D-ribosylamino)methylideneamino]imidazole-4-carboxamide = 5-[(5-phospho-1-deoxy-D-ribulos-1-ylimino)methylamino]-1-(5-phospho-beta-D-ribosyl)imidazole-4-carboxamide [RHEA:15469]
Step 5 of 9: imidazole glycerol-phosphate synthase (EC 4.3.2.10). Genes: hisF (ZICARI_180, E0TJ08)
  5-[(5-phospho-1-deoxy-D-ribulos-1-ylimino)methylamino]-1-(5-phospho-beta-D-ribosyl)imidazole-4-carboxamide + L-glutamine = D-erythro-1-(imidazol-4-yl)glycerol 3-phosphate + 5-amino-1-(5-phospho-beta-D-ribosyl)imidazole-4-carboxamide + L-glutamate + H(+) [RHEA:24793]
Step 5 of 9: imidazole glycerol-phosphate synthase (EC 4.3.2.10); glutaminase (EC 3.5.1.2). Genes: hisH (ZICARI_182, E0TJ10)
  5-[(5-phospho-1-deoxy-D-ribulos-1-ylimino)methylamino]-1-(5-phospho-beta-D-ribosyl)imidazole-4-carboxamide + L-glutamine = D-erythro-1-(imidazol-4-yl)glycerol 3-phosphate + 5-amino-1-(5-phospho-beta-D-ribosyl)imidazole-4-carboxamide + L-glutamate + H(+) [RHEA:24793]
  L-glutamine + H2O = L-glutamate + NH4(+) [RHEA:15889]
Step 6 of 9: imidazoleglycerol-phosphate dehydratase (EC 4.2.1.19). Genes: hisB (ZICARI_183, E0TJ11)
  D-erythro-1-(imidazol-4-yl)glycerol 3-phosphate = 3-(imidazol-4-yl)-2-oxopropyl phosphate + H2O [RHEA:11040]
